Glutathione biosynthesis in Gossypium darwinii

Class: Sulfur metabolism. Proteins placed by automatic annotation (unreviewed entries).

Sub-pathway: glutathione from L-cysteine and L-glutamate
Step 2 of 2: glutathione synthase (EC 6.3.2.3). Genes: ES288_D11G264900v1 (A0A5D2AQ43), ES288_A11G255300v1 (A0A5D2EPV3)
  gamma-L-glutamyl-L-cysteine + glycine + ATP = glutathione + ADP + phosphate + H(+) [RHEA:13557]

Not placed at a step:
Other members. Genes: ES288_D09G225700v1 (A0A5D2BBZ7), ES288_A09G226200v1 (A0A5D2FFZ9)
